EMBL GEMs Sediminibacillus halophilus CGMCC 1 6199: Cysteine Metabolism
Organism: Sediminibacillus halophilus CGMCC 1 6199
13 reactions and 14 genes.
The model file names no subsystems; reactions are grouped by the subsystem or pathway that their identifiers have in BiGG, VMH, KEGG or MetaCyc, so a group may be only a fragment of its pathway.

- Cys-Gly + H2O => L-Cysteine + Glycine in the cytosol. Alanyl aminopeptidase (cys-gly) (EC 3.4.13.18), encoded by WP_074600002.1 or WP_074601028.1.
- O-Acetyl-L-serine + Reduced thioredoxin + Thiosulfate <=> Acetate + L-Cysteine + H+ + Sulfite + Oxidized thioredoxin in the cytosol. Cysteine synthase  Thiosulfate (EC 2.5.1.47, 2.5.1.49, 4.2.99.8), encoded by WP_074601162.1.
- L-Cysteine + H2O => Hydrogen sulfide + Ammonium + Pyruvate in the cytosol. Cysteine Desulfhydrase (EC 4.4.1.8), encoded by WP_074598703.1.
- O-Acetyl-L-serine + Hydrogen sulfide => Acetate + L-Cysteine + H+ in the cytosol. Cysteine synthase (EC 2.5.1.65), encoded by WP_074599050.1.
- L-Cysteine => L-Alanine + Sulfur in the cytosol. Cysteine desulfurase, encoded by WP_074601188.1.
- O-Acetyl-L-serine + Hydrogen sulfide => Acetate + L-Cysteine in the cytosol. Cysteine synthase (EC 2.5.1.47, 2.5.1.65), encoded by WP_074601162.1.
- ATP + GTP + H2O + Sulfate => Adenosine 5'-phosphosulfate + GDP + Phosphate + Diphosphate in the cytosol. Sulfate adenyltransferase (EC 2.7.7.4), encoded by WP_026569042.1.
- Adenosine 5'-phosphosulfate + ATP => ADP + H+ + 3'-Phosphoadenylyl sulfate in the cytosol. Adenylyl-sulfate kinase (EC 2.7.1.25), encoded by WP_053218185.1 or WP_074597991.1.
- 3'-Phosphoadenylyl sulfate + Reduced thioredoxin => 2 H+ + Adenosine 3',5'-bisphosphate + Sulfite + Oxidized thioredoxin in the cytosol. Phosphoadenylyl-sulfate reductase (thioredoxin) (EC 1.8.4.8), encoded by WP_074597988.1 or WP_074598147.1.
- H2O + Adenosine 3',5'-bisphosphate => AMP + Phosphate in the cytosol. 3',5'-bisphosphate nucleotidase (EC 3.1.3.7), no gene assigned.
- Acetyl-CoA + L-Serine <=> O-Acetyl-L-serine + CoA in the cytosol. Serine O-acetyltransferase (EC 2.3.1.30), encoded by WP_074598104.1 or WP_074601268.1.
- O-Acetyl-L-serine + Thiosulfate => Acetate + S-Sulfo-L-cysteine in the cytosol. O-acetyl-L-serine sulfhydrylase (EC 2.5.1.47), encoded by WP_074597373.1 or WP_074598703.1 or WP_074601162.1.
- 2 Reduced glutathione + S-Sulfo-L-cysteine => L-Cysteine + Oxidized glutathione + H+ + Sulfite in the cytosol. S-sulfo-L-cysteine sulfite lyase, no gene assigned.